A KEGG organism pathway
Organism: Gordonia terrae (Prokaryotes > Bacteria > Actinomycetota > Gordonia)
Projected from a reference pathway through KEGG orthologs, so not all of it need apply to this organism.

Reaction sequence 1:
1) D-Fructose 6-phosphate <=> D-Mannose 6-phosphate. D-Mannose 6-phosphate <=> D-Fructose 6-phosphate (R00772, EC 5.3.1.8). Catalysed by mannose-6-phosphate isomerase: BCM27_16945.
2) D-Mannose 6-phosphate <=> D-Mannose 1-phosphate (R01818, EC 5.4.2.8). Catalysed by phosphomannomutase: BCM27_12820.
3) D-Mannose 1-phosphate => GDP-mannose. GTP + D-Mannose 1-phosphate <=> Diphosphate + GDP-mannose (R00885, EC 2.7.7.13). Catalysed by mannose-1-phosphate guanylyltransferase: BCM27_09670.

Reaction sequence 2:
1) GDP-mannose => GDP-4-dehydro-6-deoxy-D-mannose. GDP-mannose <=> GDP-4-dehydro-6-deoxy-D-mannose + H2O (R00888, EC 4.2.1.47). Catalysed by GDPmannose 4,6-dehydratase: BCM27_06435.
2) GDP-4-dehydro-6-deoxy-D-mannose => GDP-L-fucose. GDP-L-fucose + NADP+ <=> GDP-4-dehydro-6-deoxy-D-mannose + NADPH + H+ (R05692, EC 1.1.1.271). Catalysed by GDP-L-fucose synthase: BCM27_06430.

Further reactions:
- D-Fructose => D-Fructose 6-phosphate. ATP + D-Fructose <=> ADP + D-Fructose 6-phosphate (R00760, EC 2.7.1.4). Catalysed by fructokinase: BCM27_06985.
- D-Fructose 6-phosphate => D-Fructose 1,6-bisphosphate. ATP + D-Fructose 6-phosphate <=> ADP + D-Fructose 1,6-bisphosphate (R00756, EC 2.7.1.11). Catalysed by ATP-dependent phosphofructokinase / diphosphate-dependent phosphofructokinase: BCM27_16705.
- D-Fructose 1,6-bisphosphate => D-Fructose 6-phosphate. D-Fructose 1,6-bisphosphate + H2O <=> D-Fructose 6-phosphate + Orthophosphate (R00762, EC 3.1.3.11). Catalysed by fructose-1,6-bisphosphatase II: BCM27_08725.
- D-Fructose 6-phosphate <=> D-Fructose 1,6-bisphosphate. Diphosphate + D-Fructose 6-phosphate <=> Orthophosphate + D-Fructose 1,6-bisphosphate (R00764, EC 2.7.1.90). Catalysed by ATP-dependent phosphofructokinase / diphosphate-dependent phosphofructokinase: BCM27_16705.
- D-Fructose 1,6-bisphosphate <=> D-Glyceraldehyde 3-phosphate. D-Fructose 1,6-bisphosphate <=> Glycerone phosphate + D-Glyceraldehyde 3-phosphate (R01068, EC 4.1.2.13). Catalysed by fructose-bisphosphate aldolase, class II: BCM27_20965.
- D-Glyceraldehyde 3-phosphate <=> Glycerone phosphate (R01015, EC 5.3.1.1). Catalysed by triosephosphate isomerase (TIM): BCM27_12190.
- D-Fructose 1-phosphate <=> Glycerone phosphate + D-Glyceraldehyde (R02568, EC 4.1.2.13). Catalysed by fructose-bisphosphate aldolase, class II: BCM27_20965.
- D-Fructose 1-phosphate => D-Fructose 1,6-bisphosphate. ATP + D-Fructose 1-phosphate <=> ADP + D-Fructose 1,6-bisphosphate (R13203, EC 2.7.1.56). Catalysed by 1-phosphofructokinase: BCM27_11440.
- D-Fructose => D-Fructose 1-phosphate. Protein N(pi)-phospho-L-histidine + D-Fructose <=> Protein histidine + D-Fructose 1-phosphate (R03232, EC 2.7.1.202). Catalysed by fructose PTS system EIIBC or EIIC component: BCM27_11435.
- 1,4-beta-D-Mannan => D-Mannose. 1,4-beta-D-Mannan + (n-1) H2O <=> n D-Mannose (R01332, EC 3.2.1.78). Catalysed by mannan endo-1,4-beta-mannosidase: BCM27_10475; mannan endo-1,4-beta-mannosidase: BCM27_05450.
- L-Rhamnose <=> L-Rhamnulose (R02437, EC 5.3.1.14). Catalysed by L-rhamnose isomerase / sugar isomerase: BCM27_08445.
- L-Rhamnulose => L-Rhamnulose 1-phosphate. ATP + L-Rhamnulose <=> ADP + L-Rhamnulose 1-phosphate (R03014, EC 2.7.1.5). Catalysed by rhamnulokinase: BCM27_08435.
- D-Sorbitol <=> D-Fructose. D-Sorbitol + NAD+ <=> D-Fructose + NADH + H+ (R00875, EC 1.1.1.14). Catalysed by L-iditol 2-dehydrogenase: BCM27_24030.
- L-Fuculose 1-phosphate => (S)-Lactaldehyde + Glycerone phosphate. L-Fuculose 1-phosphate <=> Glycerone phosphate + (S)-Lactaldehyde (R02262, EC 4.1.2.17). Catalysed by L-fuculose-phosphate aldolase: BCM27_02240.
- D-Allose 6-phosphate <=> D-Allulose 6-phosphate (R09030, EC 5.3.1.6). Catalysed by ribose 5-phosphate isomerase B: BCM27_10575.
- Mannitol <=> D-Fructose. Mannitol + NAD+ <=> D-Fructose + NADH + H+ (R00868, EC 1.1.1.67). Catalysed by mannitol 2-dehydrogenase: BCM27_24035.

This pathway is Fructose and mannose metabolism - Gordonia terrae.
KEGG pathway gta00051
Class: Metabolism > Carbohydrate metabolism

Modules complete in this genome:
- GDP-L-Fuc biosynthesis, GDP-Man => GDP-L-Fuc (M01016)
- GDP-Man biosynthesis, Fru-6P => GDP-Man (M01000)
